Pathway: Glycosaminoglycan degradation - Hibiscus syriacus (Rose-of-Sharon)
KEGG pathway hsyr00531
Organism: Hibiscus syriacus (Rose-of-Sharon) (Eukaryotes > Plants > Eudicots > Mallow family)
Genes are placed on KEGG's reference pathway by orthology. The organism may not use every step.
Class: Metabolism > Glycan biosynthesis and metabolism

Keratan sulfate degradation (module M00079, partly present):
Step 1: Keratan sulfate => (Gal)2 (GlcNAc)2 (S)3. Reaction R07805. No gene is listed for this step.
Step 2: (Gal)2 (GlcNAc)2 (S)3 => (Gal)2 (GlcNAc)2 (S)2. Reaction R07806. No gene is listed for this step.
Step 3: (Gal)2 (GlcNAc)2 (S)2 => (Gal)1 (GlcNAc)2 (S)2. G01977 + H2O <=> G13073 + D-Galactose (R07807, EC 3.2.1.23). Catalysed by beta-galactosidase: 120190373, 120195115.
Step 4: (Gal)1 (GlcNAc)2 (S)2 => (Gal)1 (GlcNAc)2 (S)1. Reaction R07808. No gene is listed for this step.
Step 5: (Gal)1 (GlcNAc)2 (S)1 => (Gal)1 (GlcNAc)1 (S)1. G13074 + H2O <=> G01391 + N-Acetyl-D-glucosamine (R07809, EC 3.2.1.52). Catalysed by hexosaminidase: 120153695, 120155016, 120156182, 120185441, 120187327, 120189710, 120206980.
  Alternative to steps 4-5: (Gal)1 (GlcNAc)2 (S)2 => (Gal)1 (GlcNAc)1 (S)1. G13073 + H2O <=> G01391 + N-Acetyl-D-glucosamine 6-sulfate (R07810, EC 3.2.1.52). Catalysed by hexosaminidase: 120153695, 120155016, 120156182, 120185441, 120187327, 120189710, 120206980.

Further reactions:
  Heparan sulfate <=> (GlcA)2 (GlcN)1 (GlcNAc)1 (LIdoA)1 (S)4. Heparan sulfate + H2O <=> Heparan sulfate + G13034 (R07811, EC 3.2.1.166). Catalysed by heparanase: 120122010, 120145218, 120149304, 120150317, 120156736, 120163768, 120176908, 120176909, 120176924, 120183625, 120202455, 120202458.
  (GlcA)2 (GlcNAc)2 (S)2 => (GlcA)2 (GlcNAc)1 (S)2. G13038 + H2O <=> G13039 + N-Acetyl-D-glucosamine (R07816, EC 3.2.1.50). Catalysed by alpha-N-acetylglucosaminidase: 120160953, 120207783.
